S-adenosyl-L-methionine biosynthesis in Enterovibrio nigricans DSM 22720

Class: Amino-acid biosynthesis. Proteins placed by automatic annotation (unreviewed entries).

Sub-pathway: S-adenosyl-L-methionine from L-methionine
Step 1 of 1: methionine adenosyltransferase (EC 2.5.1.6). Genes: metK (SAMN02745132_00366, A0A1T4TZ92)
  L-methionine + ATP + H2O = S-adenosyl-L-methionine + phosphate + diphosphate [RHEA:21080]
